Glycogen biosynthesis in Yamadazyma tenuis ATCC 10573

Class: Glycan biosynthesis. Proteins placed by automatic annotation (unreviewed entries).

Member: glycogen(starch) synthase (EC 2.4.1.11). Genes: CANTEDRAFT_131596 (G3BBP1)
  [(1->4)-alpha-D-glucosyl](n) + UDP-alpha-D-glucose = [(1->4)-alpha-D-glucosyl](n+1) + UDP + H(+) [RHEA:18549]
Other members. Genes: CANTEDRAFT_115194 (G3B8I4)
